GMP biosynthesis in Sphingomonas ginsenosidivorax

Class: Purine metabolism. Proteins placed by automatic annotation (unreviewed entries).

Sub-pathway: GMP from XMP (L-Gln route)
Step 1 of 1: GMP synthase (glutamine-hydrolyzing) (EC 6.3.5.2). Genes: guaA (FSB78_10990, A0A5C6UG06)
  XMP + L-glutamine + ATP + H2O = GMP + L-glutamate + AMP + diphosphate + 2 H(+) [RHEA:11680]
